Selenocysteinyl-tRNA(Sec) biosynthesis in Rubrobacter marinus

Class: Aminoacyl-tRNA biosynthesis. Proteins placed by automatic annotation (unreviewed entries).

Sub-pathway: L-seryl-tRNA(Sec) from L-serine and tRNA(Sec)
Step 1 of 1: serine--tRNA ligase (EC 6.1.1.11). Genes: serS (GBA65_12795, A0A6G8PYN2)
  tRNA(Sec) + L-serine + ATP = L-seryl-tRNA(Sec) + AMP + diphosphate + H(+) [RHEA:42580]
  tRNA(Ser) + L-serine + ATP = L-seryl-tRNA(Ser) + AMP + diphosphate + H(+) [RHEA:12292]

Sub-pathway: selenocysteinyl-tRNA(Sec) from L-seryl-tRNA(Sec) (bacterial route)
Step 1 of 1: L-seryl-tRNA(Sec) selenium transferase (EC 2.9.1.1). Genes: selA (GBA65_06745, A0A6G8PVR2)
  L-seryl-tRNA(Sec) + selenophosphate + H(+) = L-selenocysteinyl-tRNA(Sec) + phosphate [RHEA:22728]
